A KEGG organism pathway
Organism: Deinococcus deserti (Prokaryotes > Bacteria > Deinococcota > Deinococcus)
Genes are placed on KEGG's reference pathway by orthology. The organism may not use every step.

Reactions:
  L-Aspartate => 4-Phospho-L-aspartate. ATP + L-Aspartate <=> ADP + 4-Phospho-L-aspartate (R00480, EC 2.7.2.4). Catalysed by aspartate kinase: Deide_11430.
  Sulfate => Adenylyl sulfate. ATP + Sulfate <=> Diphosphate + Adenylyl sulfate (R00529, EC 2.7.7.4). Catalysed by sulfate adenylyltransferase: Deide_13930.
  Pyruvate + L-Aspartate 4-semialdehyde => (2S,4S)-4-Hydroxy-2,3,4,5-tetrahydrodipicolinate. L-Aspartate 4-semialdehyde + Pyruvate <=> (2S,4S)-4-Hydroxy-2,3,4,5-tetrahydrodipicolinate + H2O (R10147, EC 4.3.3.7). Catalysed by 4-hydroxy-tetrahydrodipicolinate synthase: dapA (Deide_3p00120), Deide_3p01100.
  (S)-4-Hydroxymandelate => 4-Hydroxyphenylglyoxylate. (S)-4-Hydroxymandelate + Oxygen <=> 4-Hydroxyphenylglyoxylate + Hydrogen peroxide (R06633, EC 1.1.3.46). Catalysed by 4-hydroxymandelate oxidase: Deide_15560.

Other genes on the map:
  asd (Deide_15740): putative Aspartate-semialdehyde dehydrogenase (ASA dehydrogenase) (ASADH) [K00133; EC 1.2.1.11]

The pathway described above: Monobactam biosynthesis - Deinococcus deserti
KEGG pathway ddr00261
Class: Metabolism > Biosynthesis of other secondary metabolites
